A KEGG organism pathway
Organism: Candidatus Nitrosocosmicus franklandianus (Prokaryotes > Archaea > Nitrososphaerota > Nitrosocosmicus)
Projected from a reference pathway through KEGG orthologs, so not all of it need apply to this organism.

## Reaction sequence 1 (genes listed for only part of it)
Step 1: Glycine + NAD+ => ADP-5-ethyl-4-methylthiazole-2-carboxylate. NAD+ + Glycine + Hydrogen sulfide <=> Nicotinamide + ADP-5-ethyl-4-methylthiazole-2-carboxylate + 3 H2O (R12026, EC 2.4.2.59). Catalysed by sulfide-dependent adenosine diphosphate thiazole synthase: thi (NFRAN_0414).
Step 2: ADP-5-ethyl-4-methylthiazole-2-carboxylate => 2-(2-Carboxy-4-methylthiazol-5-yl)ethyl phosphate. Reaction R10711. No gene is listed for this step.
Step 3: New starting compound: Aminoimidazole ribotide => 4-Amino-2-methyl-5-(phosphooxymethyl)pyrimidine. Reaction R03472. No gene is listed for this step.
Step 4: 4-Amino-2-methyl-5-(phosphooxymethyl)pyrimidine => 4-Amino-5-hydroxymethyl-2-methylpyrimidine diphosphate. ATP + 4-Amino-2-methyl-5-(phosphooxymethyl)pyrimidine <=> ADP + 4-Amino-5-hydroxymethyl-2-methylpyrimidine diphosphate (R04509, EC 2.7.4.7). Catalysed by hydroxymethylpyrimidine kinase / phosphomethylpyrimidine kinase / thiamine-phosphate diphosphorylase: thiD (NFRAN_0101).
Step 5: 4-Amino-5-hydroxymethyl-2-methylpyrimidine diphosphate + 2-(2-Carboxy-4-methylthiazol-5-yl)ethyl phosphate => Thiamin monophosphate. 4-Amino-5-hydroxymethyl-2-methylpyrimidine diphosphate + 2-(2-Carboxy-4-methylthiazol-5-yl)ethyl phosphate <=> Thiamin monophosphate + Diphosphate + CO2 (R10712, EC 2.5.1.3). Catalysed by hydroxymethylpyrimidine kinase / phosphomethylpyrimidine kinase / thiamine-phosphate diphosphorylase: thiD.
Step 6: Thiamin monophosphate => Thiamin diphosphate. ATP + Thiamin monophosphate <=> ADP + Thiamin diphosphate (R00617, EC 2.7.4.16). Catalysed by thiamine-monophosphate kinase: thiL (NFRAN_1447).

## Reaction sequence 2 (genes listed for only part of it)
Step 1: 5-(2-Hydroxyethyl)-4-methylthiazole => 4-Methyl-5-(2-phosphooxyethyl)thiazole. Reaction R04448. No gene is listed for this step.
Step 2: New starting compound: 4-Amino-5-hydroxymethyl-2-methylpyrimidine => 4-Amino-2-methyl-5-(phosphooxymethyl)pyrimidine. ATP + 4-Amino-5-hydroxymethyl-2-methylpyrimidine <=> ADP + 4-Amino-2-methyl-5-(phosphooxymethyl)pyrimidine (R03471, EC 2.7.1.49). Catalysed by hydroxymethylpyrimidine kinase / phosphomethylpyrimidine kinase / thiamine-phosphate diphosphorylase: thiD.
Step 3: 4-Amino-2-methyl-5-(phosphooxymethyl)pyrimidine => 4-Amino-5-hydroxymethyl-2-methylpyrimidine diphosphate. Reaction R04509 (thiD), as in step 4 of reaction sequence 1.
Step 4: 4-Amino-5-hydroxymethyl-2-methylpyrimidine diphosphate + 4-Methyl-5-(2-phosphooxyethyl)thiazole => Thiamin monophosphate. 4-Amino-5-hydroxymethyl-2-methylpyrimidine diphosphate + 4-Methyl-5-(2-phosphooxyethyl)thiazole <=> Diphosphate + Thiamin monophosphate (R03223, EC 2.5.1.3). Catalysed by hydroxymethylpyrimidine kinase / phosphomethylpyrimidine kinase / thiamine-phosphate diphosphorylase: thiD.

## Further reactions
  Thiamin diphosphate => Thiamin triphosphate. Thiamin diphosphate + ADP <=> Thiamin triphosphate + AMP (R11319, EC 2.7.4.3). Catalysed by adenylate kinase: adkA (NFRAN_2759).
  [Enzyme]-cysteine + L-Cysteine => [Enzyme]-S-sulfanylcysteine. [Enzyme]-cysteine + L-Cysteine <=> [Enzyme]-S-sulfanylcysteine + L-Alanine (R07460, EC 2.8.1.7). Catalysed by cysteine desulfurase: iscS (NFRAN_2749).

Name of this pathway: Thiamine metabolism - Candidatus Nitrosocosmicus franklandianus
KEGG pathway nfn00730
Class: Metabolism > Metabolism of cofactors and vitamins
